# Protein modification > targeting peptide maturation > mitochondrion > preprotein processing peptidase (ICP55)

Organism: Chlamydomonas reinhardtii
Source: MapMan bin assignment (PLAZA 5.0)

Genes assigned to this bin (3):
- CHLRE_02g083065v5 (uncharacterized protein)
- CHLRE_01g046150v5 (uncharacterized protein)
- CHLRE_07g342920v5 (uncharacterized protein)

Identifier: 18.11.2.3
Parent bin: Protein modification > targeting peptide maturation > mitochondrion
